Organism: Bos taurus

Inferred computationally, by protein orthology, from the curated human pathway; names of forms and residue numbers follow that pathway's proteins.

Steps in order:

Step 1. RANKL,sRANKL trimer binds RANK
Equation: TNFRSF11A [plasma membrane] + RANKL,sRANKL trimer [extracellular region] → RANK:RANKL,sRANKL trimer [plasma membrane]
Where:
  RANKL,sRANKL trimer = any of RANKL trimer, sRANKL trimer
  RANKL trimer = complex of 3 TNFSF11(1-317)
  sRANKL trimer = complex of 3 TNFSF11(140-317)
  RANK:RANKL,sRANKL trimer = complex of TNFRSF11A, RANKL,sRANKL trimer
PMID: 11861618, 20483727, 9878548, 9367155, 21173796
Next: step 2

Step 2. 2xRANK binds RANKL,sRANKL trimer:RANK
Equation: 2 TNFRSF11A + RANK:RANKL,sRANKL trimer → 3xRANK:RANKL,sRANKL trimer
Takes place in: plasma membrane
Where:
  3xRANK:RANKL,sRANKL trimer = complex of 3 TNFRSF11A, RANKL,sRANKL trimer
PMID: 20483727, 9367155
Next: step 3

Step 3. TRAFs bind RANK:RANKL
Equation: 3xRANK:RANKL,sRANKL trimer [plasma membrane] + cIAP1,2:TRAF2:TRAF3:NIK [cytosol] → 3xRANK:RANKL,sRANKL trimer:cIAP1,2:TRAF2:TRAF3:NIK [plasma membrane]
Where:
  cIAP1,2:TRAF2:TRAF3:NIK = complex of TRAF2:cIAP1,2, TRAF3:NIK
  TRAF2:cIAP1,2 = complex of cIAP1,2, TRAF2
  cIAP1,2 = any of BIRC2, BIRC3
  TRAF3:NIK = complex of TRAF3, MAP3K14
  3xRANK:RANKL,sRANKL trimer:cIAP1,2:TRAF2:TRAF3:NIK = complex of 3xRANK:RANKL,sRANKL trimer, cIAP1,2:TRAF2:TRAF3:NIK
PMID: 10075662, 15824857, 12939342, 15485831, 18322009, 9852070

Step 4. TWEAK binds FN14
Equation: 3 TNFRSF12A [plasma membrane] + sTWEAK,TWEAK homotrimers [extracellular region] → 3xFN14:sTWEAK,TWEAK homotrimer [plasma membrane]
Where:
  sTWEAK,TWEAK homotrimers = any of TWEAK trimer, sTWEAK trimer
  TWEAK trimer = complex of 3 TNFSF12(1-249)
  sTWEAK trimer = complex of 3 TNFSF12(94-249)
  3xFN14:sTWEAK,TWEAK homotrimer = complex of sTWEAK,TWEAK homotrimers, 3 TNFRSF12A
PMID: 11728344, 23667509, 19241374, 12787562, 20385556, 10085077
Next: step 5

Step 5. TRAF2:cIAP1/2 complex binds FN14:TWEAK
Equation: cIAP1,2:TRAF2:TRAF3:NIK [cytosol] + 3xFN14:sTWEAK,TWEAK homotrimer [plasma membrane] → 3xFn14:TWEAK:cIAP1,2:TRAF2:TRAF3:NIK [plasma membrane]
Where:
  3xFn14:TWEAK:cIAP1,2:TRAF2:TRAF3:NIK = complex of cIAP1,2:TRAF2:TRAF3:NIK, 3xFN14:sTWEAK,TWEAK homotrimer
PMID: 20126461, 18606850, 12840022, 12529173, 24339827

Step 6. CD40L binds CD40
Equation: CD40LG trimer + CD40 trimer → CD40:CD40L trimer
Takes place in: plasma membrane
Where:
  CD40LG trimer = complex of 3 LOC112445051 (CD40LG)
  CD40 trimer = complex of 3 CD40-1
  CD40:CD40L trimer = complex of CD40LG trimer, CD40 trimer
PMID: 16893496
Next: step 7

Step 7. TRAF2:TRAF1:cIAP1,2:TRAF3:NIK regulatory complex binds CD40
Equation: cIAP1,2:TRAF2:TRAF3:NIK [cytosol] + CD40:CD40L trimer [plasma membrane] → CD40:CD40L trimer:cIAP1,2:TRAF2:TRAF3:NIK [plasma membrane]
Where:
  CD40:CD40L trimer:cIAP1,2:TRAF2:TRAF3:NIK = complex of cIAP1,2:TRAF2:TRAF3:NIK, CD40:CD40L trimer
PMID: 12374738, 11229815, 9718306, 19426221, 24298274

Step 8. sBAFF trimer binds BAFFR
Equation: sBAFF trimer [extracellular region] + 3 TNFRSF13C [plasma membrane] → 3xBAFFR:BAFF trimer [plasma membrane]
Where:
  sBAFF trimer = complex of 3 TNFSF13B
  3xBAFFR:BAFF trimer = complex of sBAFF trimer, 3 TNFRSF13C
PMID: 10801128, 18606652, 19521398, 12721620, 11853672, 10359578, 15644327, 24432023, 15368291
Next: step 9

Step 9. TRAF3 binds BAFFR:BAFF
Equation: 3xBAFFR:BAFF trimer [plasma membrane] + cIAP1,2:TRAF2:TRAF3:NIK [cytosol] → 3xBAFFR:BAFF trimer:TRAF3:NIK [plasma membrane]
Where:
  3xBAFFR:BAFF trimer:TRAF3:NIK = complex of 3xBAFFR:BAFF trimer, cIAP1,2:TRAF2:TRAF3:NIK
PMID: 18997792, 15644327, 18997794, 15585864

Step 10. 2xLTBR binds LTBR:lymphotoxin,TNFSF14 trimer
Equation: LTBR:lymphotoxin,TNFSF14 trimer + 2 LTBR → 3xLTBR:lymphotoxin,TNFSF14 trimer
Takes place in: plasma membrane
Where:
  LTBR:lymphotoxin,TNFSF14 trimer = complex of LTBR, LTBR ligands
  LTBR ligands = any of TNFSF14 trimer, LTA1B2,LTA2B1
  TNFSF14 trimer = complex of 3 TNFSF14
  LTA1B2,LTA2B1 = any of LTA1B2, LTA2B1
  LTA1B2 = complex of LTA, 2 LTB
  LTA2B1 = complex of 2 LTA, LTB
  3xLTBR:lymphotoxin,TNFSF14 trimer = complex of LTBR:lymphotoxin,TNFSF14 trimer, 2 LTBR
PMID: 24248355
Next: step 11

Step 11. TRAF2:TRAF1:cIAP1,2:TRAF3:NIK regulatory complex binds LTBR
Equation: cIAP1,2:TRAF2:TRAF3:NIK [cytosol] + 3xLTBR:lymphotoxin,TNFSF14 trimer [plasma membrane] → 3xLTBR:lymphotoxin,TNFSF14 trimer:cIAP1,2:TRAF2:TRAF3:NIK [plasma membrane]
Where:
  3xLTBR:lymphotoxin,TNFSF14 trimer:cIAP1,2:TRAF2:TRAF3:NIK = complex of cIAP1,2:TRAF2:TRAF3:NIK, 3xLTBR:lymphotoxin,TNFSF14 trimer
PMID: 20348096, 8663299, 12571250, 9122217, 21173796

Members (17): BIRC2, BIRC3, CD40, CD40LG, LTA, LTB, LTBR, MAP3K14, TNFRSF11A, TNFRSF12A, TNFRSF13C, TNFSF11, TNFSF12, TNFSF13B, TNFSF14, TRAF2, TRAF3

These steps make up the pathway: TNF receptor superfamily (TNFSF) members mediating non-canonical NF-kB pathway
Reactome R-BTA-5676594; GO: tumor necrosis factor-mediated signaling pathway (GO:0033209)

Parent pathway: TNFR2 non-canonical NF-kB pathway

PMID: 12374738, 20038584, 15539150, 12387744, 22435551, 12387745, 17917053, 21173796, 18997794, 22017430